Hydrogen sulfide biosynthesis in Sphingomonas carotinifaciens

Class: Sulfur metabolism. Proteins placed by automatic annotation (unreviewed entries).

Sub-pathway: sulfite from sulfate
Step 1 of 3: sulfate adenylyltransferase (EC 2.7.7.4). Genes: cysD (SAMN05216557_102435, A0A1G7IZ25)
  sulfate + ATP + H(+) = adenosine 5'-phosphosulfate + diphosphate [RHEA:18133]
Step 1 of 3: sulfate adenylyltransferase (EC 2.7.7.4); adenylyl-sulfate kinase (EC 2.7.1.25). Genes: cysN (SAMN05216557_102436, A0A1G7IZ57)
  sulfate + ATP + H(+) = adenosine 5'-phosphosulfate + diphosphate [RHEA:18133]
  adenosine 5'-phosphosulfate + ATP = 3'-phosphoadenylyl sulfate + ADP + H(+) [RHEA:24152]
